Organism: Boechera stricta
Source: BstrictaCyc enzyme list, placed on PMN pathways by enzyme name (computationally predicted pathway/genome database)

Reaction steps:
1. UDP-α-D-galactose <=> UDP-α-D-glucose (EC 5.1.3.2)
   enzyme: UDP-glucose 4-epimerase, encoded by Bostr.7867s0198, Bostr.29223s0046, Bostr.30275s0063, Bostr.30275s0064, Bostr.25463s0230, Bostr.13671s0178, Bostr.22157s0002
   follows step 4
2. β-D-galactopyranose => α-D-galactopyranose (EC 5.1.3.3)
   enzyme: aldose 1-epimerase, encoded by Bostr.19424s0875, Bostr.18473s0178, Bostr.1460s0090, Bostr.2902s0248
3. α-D-galactopyranose + ATP => H+ + α-D-galactose 1-phosphate + ADP (EC 2.7.1.6)
   enzyme: galactokinase, encoded by Bostr.30275s0063, Bostr.30275s0064
4. UDP-α-D-glucose + α-D-galactose 1-phosphate => UDP-α-D-galactose + α-D-glucopyranose 1-phosphate (EC 2.7.7.12)
   no enzyme is linked to this step in the database
   follows step 1
5. α-D-glucopyranose 1-phosphate <=> D-glucopyranose 6-phosphate (EC 5.4.2.2)
   enzyme: phosphoglucomutase, encoded by Bostr.10273s0281, Bostr.15774s0329, Bostr.12659s0180, Bostr.26527s0458, Bostr.10273s0271

Genes (16): Bostr.7867s0198, Bostr.29223s0046, Bostr.30275s0063, Bostr.30275s0064, Bostr.25463s0230, Bostr.13671s0178, Bostr.22157s0002, Bostr.19424s0875, Bostr.18473s0178, Bostr.1460s0090, Bostr.2902s0248, Bostr.10273s0281, Bostr.15774s0329, Bostr.12659s0180, Bostr.26527s0458, Bostr.10273s0271

Pathway name: D-galactose degradation I (Leloir pathway)

Identifier: PWY-6317
Synonyms: Leloir pathway
Pathway class: Galactose Degradation
Linked pathways: β-D-galactopyranose -> lactose degradation III; α-D-glucopyranose 1-phosphate -> glucose and glucose-1-phosphate degradation; D-glucopyranose 6-phosphate -> glycolysis I (from glucose 6-phosphate)
Evidence in the reference record: experimental

Summary (from the reference record of this pathway):
Summary from MetaCyc: The enzymes of the Leloir pathway (here named galactose degradation I (Leloir pathway)) catalyze the conversion of D-galactose to the more metabolically versatile D-glucopyranose 6-phosphate. This pathway is required since galactose itself cannot be used for glycolysis directly. In most organisms five enzymes are required to catalyze this conversion: a galactose-1-epimerase, a galactokinase, a galactose-1-phosphate uridylyltransferase, a UDP-glucose 4-epimerase, and a β-phosphoglucomutase. Galactose-1-epimerase participates by producing the galactokinase substrate α-D-galactose from its β-anomer [PMID 8647345]. The only product of this pathway is β-D-glucose 6-phosphate. The other product, UDP-α-D-glucose, is consumed by galactose-1-phosphate uridylyltransferase, forming a cycle. The cycle requires an initial amount of UDP-α-D-glucose, which is produced by EC 2.7.7.9, UTP—glucose-1-phosphate uridylyltransferase. The only difference between this pathway and the one described in D-galactose degradation V (Leloir pathway) is at the end of the pathway. Here α-D-glucose 1-phosphate first mutarotates spontaneously to form β-D-glucose 1-phosphate, which is converted to β-D-glucose 6-phosphate by EC 5.4.2.6, β-phosphoglucomutase. In D-galactose degradation V (Leloir pathway) α-D-glucose 1-phosphate is converted directly to D-glucopyranose 6-phosphate by the action of EC 5.4.2.2, phosphoglucomutase (α-D-glucose-1,6-bisphosphate-dependent) or EC 5.4.2.5, phosphoglucomutase (glucose-cofactor).
